Anaplerotic Reactions in Streptococcus ratti FA 1 DSM 20564
Subsystem of EMBL GEMs Streptococcus ratti FA 1 DSM 20564, a genome-scale metabolic model of Streptococcus ratti FA 1 DSM 20564. It holds 5 reactions and 5 genes.
The model file names no subsystems; reactions are grouped by the subsystem or pathway that their identifiers have in BiGG, VMH, KEGG or MetaCyc, so a group may be only a fragment of its pathway.

1. Malate synthase (MALS), EC 2.3.3.9
   Acetyl-CoA + Glyoxylate + H2O → CoA + H+ + L-Malate  (cytosol)

2. Malic enzyme (NAD) (ME1), EC 1.1.1.39
   L-Malate + NAD+ → CO2 + NADH + Pyruvate  (cytosol)
   Genes: WP_003087612.1

3. Inorganic diphosphatase (PPA), EC 3.6.1.1
   H2O + Diphosphate → H+ + 2 Phosphate  (cytosol)
   Genes: WP_003087157.1 or WP_003089010.1

4. Phosphoenolpyruvate carboxylase (PPC), EC 4.1.1.31
   CO2 + H2O + Phosphoenolpyruvate → H+ + Oxaloacetate + Phosphate  (cytosol)
   Genes: WP_003087521.1

5. Phosphoenolpyruvate carboxykinase (PPCK), EC 4.1.1.49
   ATP + Oxaloacetate → ADP + CO2 + Phosphoenolpyruvate  (cytosol)
   Genes: WP_003089101.1

Genes: WP_003087612.1, WP_003087157.1, WP_003089010.1, WP_003087521.1, WP_003089101.1